Organism: Pseudarthrobacter equi. Proteins placed by automatic annotation (unreviewed entries).

Other members. Genes: SAMN04489743_1592 (A0A1H1XAG7)

Pathway: protein glycosylation (protein modification) in Pseudarthrobacter equi.
